(R)-mevalonate degradation in Maribacter algicola

Class: Metabolic intermediate metabolism. Proteins placed by automatic annotation (unreviewed entries).

Sub-pathway: (S)-3-hydroxy-3-methylglutaryl-CoA from (R)-mevalonate
Step 1 of 1: hydroxymethylglutaryl-CoA reductase (EC 1.1.1.88). Genes: DZC72_08160 (A0A426RNC8)
  (R)-mevalonate + 2 NAD(+) + CoA = (3S)-3-hydroxy-3-methylglutaryl-CoA + 2 NADH + 2 H(+) [RHEA:14833]
